One subsystem of EMBL GEMs Dubosiella newyorkensis NYU BL A4, a genome-scale metabolic model of Dubosiella newyorkensis NYU BL A4: 59 reactions and 42 genes.
The model file names no subsystems; reactions are grouped by the subsystem or pathway that their identifiers have in BiGG, VMH, KEGG or MetaCyc, so a group may be only a fragment of its pathway.

- H+ [extracellular space] + 2 Hydroxymethyl phenol [extracellular space] <=> H+ [cytosol] + 2 Hydroxymethyl phenol [cytosol]. 2  hydroxymethyl phenol transport inout via proton symport, no gene assigned.
- L Arabinitol [extracellular space] <=> L Arabinitol [cytosol]. L arabinitol transport via passive diffusion, no gene assigned.
- Adenosine [extracellular space] + H+ [extracellular space] => Adenosine [cytosol] + H+ [cytosol]. Adenosine transport in via proton symport, no gene assigned.
- ATP [cytosol] + H2O [cytosol] + L-Alanine [extracellular space] => ADP [cytosol] + L-Alanine [cytosol] + H+ [cytosol] + Phosphate [cytosol]. L-alanine transport via ABC system, encoded by BO225_RS03260 and BO225_RS03265 and BO225_RS03270 and BO225_RS03255 and BO225_RS03275.
- L-Arabinose [extracellular space] + H+ [extracellular space] <=> L-Arabinose [cytosol] + H+ [cytosol]. L-arabinose transport via proton symport, encoded by BO225_RS00465.
- Phosphoenolpyruvate [cytosol] + Arbutin [extracellular space] => Arbutin 6-phosphate [cytosol] + Pyruvate [cytosol]. Arbutin transport via PEPPyr PTS, no gene assigned.
- Beta-Alanine [extracellular space] + H+ [extracellular space] => Beta-Alanine [cytosol] + H+ [cytosol]. Beta Alanine transport in via proton symport, no gene assigned.
- ATP [cytosol] + Calcium [cytosol] + H2O [cytosol] => ADP [cytosol] + H+ [cytosol] + Phosphate [cytosol] + Calcium [extracellular space]. Calcium efflux  via ABC system (EC 3.6.3, 3.6.3.8), encoded by BO225_RS07425.
- ATP [cytosol] + Cadmium [cytosol] + H2O [cytosol] => ADP [cytosol] + H+ [cytosol] + Phosphate [cytosol] + Cadmium [extracellular space]. Cadmium transport out via ABC system (EC 3.6.3.46), encoded by BO225_RS09225.
- Cadmium [cytosol] + H+ [extracellular space] + Potassium [extracellular space] => H+ [cytosol] + Potassium [cytosol] + Cadmium [extracellular space]. Cadminum transport out via antiport, encoded by BO225_RS02255.
- ATP [cytosol] + H2O [cytosol] + Cellulose (n=6 repeating units) [extracellular space] => ADP [cytosol] + H+ [cytosol] + Phosphate [cytosol] + Cellulose (n=6 repeating units) [cytosol]. Oligo-cellulose (6) transport via ABC system, no gene assigned.
- Citrate [extracellular space] + H+ [extracellular space] + Mn2+ [extracellular space] => Citrate [cytosol] + H+ [cytosol] + Mn2+ [cytosol]. Citrate transport in via Mn complex, no gene assigned.
- Citrate [extracellular space] + H+ [extracellular space] + Zinc [extracellular space] => Citrate [cytosol] + H+ [cytosol] + Zinc [cytosol]. Citrate transport in via Zn complex, no gene assigned.
- CoA [extracellular space] <=> CoA [cytosol]. COAt, no gene assigned.
- ATP [cytosol] + Cu2+ [cytosol] + H2O [cytosol] => ADP [cytosol] + H+ [cytosol] + Phosphate [cytosol] + Cu2+ [extracellular space]. Copper export via ATPase (EC 3.6.3.4), encoded by BO225_RS02690.
- Cys-Gly [extracellular space] + H+ [extracellular space] => Cys-Gly [cytosol] + H+ [cytosol]. Cys Gly transport in via symport, no gene assigned.
- Dodecanoate (n-C12:0) [periplasm] + H+ [periplasm] => Dodecanoate (n-C12:0) [cytosol] + H+ [cytosol]. Dodecanoate transport via proton symport, no gene assigned.
- H+ [extracellular space] + Dextrin [extracellular space] => H+ [cytosol] + Dextrin [cytosol]. Dextrin transport in via proton symport, no gene assigned.
- ATP [cytosol] + H2O [cytosol] + Ethanesulfonate [extracellular space] => ADP [cytosol] + H+ [cytosol] + Phosphate [cytosol] + Ethanesulfonate [cytosol]. Ethanesulfonate transport via ABC system, no gene assigned.
- ATP [cytosol] + H2O [cytosol] + Fe2+ [extracellular space] => ADP [cytosol] + Fe2+ [cytosol] + H+ [cytosol] + Phosphate [cytosol]. Iron (II) transport via ABC system, encoded by feoB or feoB or ychF or (feoB and BO225_RS04095) or (BO225_RS05785 and BO225_RS06135).
- ATP [cytosol] + H2O [cytosol] + Fe3+ [extracellular space] => ADP [cytosol] + Fe3+ [cytosol] + H+ [cytosol] + Phosphate [cytosol]. Iron (III) transport via ABC system (EC 3.6.3.30), encoded by BO225_RS05785 and BO225_RS06135.
- H+ [extracellular space] + Folate [extracellular space] <=> H+ [cytosol] + Folate [cytosol]. Folate transport via proton simport, no gene assigned.
- D-Galacturonate [extracellular space] + H+ [extracellular space] <=> D-Galacturonate [cytosol] + H+ [cytosol]. D-galacturonate transport via proton symport, reversible, no gene assigned.
- ATP [cytosol] + H2O [cytosol] + L-Glutamate [extracellular space] => ADP [cytosol] + L-Glutamate [cytosol] + H+ [cytosol] + Phosphate [cytosol]. L-glutamate transport via ABC system (EC 3.6.3.21), encoded by BO225_RS00490 and BO225_RS03675.
- ATP [cytosol] + H2O [cytosol] + Beta-1,3/1,4-glucan (Barley, n=6, Glc beta1->3,4 Glc) [extracellular space] => ADP [cytosol] + H+ [cytosol] + Phosphate [cytosol] + Beta-1,3/1,4-glucan (Barley, n=6, Glc beta1->3,4 Glc) [cytosol]. Glucan transport via ATP transporter, no gene assigned.
- ATP [cytosol] + H2O [cytosol] + Beta-1,3/1,4-glucan (Barley, n=4, Glc beta1->3,4 Glc) [extracellular space] => ADP [cytosol] + H+ [cytosol] + Phosphate [cytosol] + Beta-1,3/1,4-glucan (Barley, n=4, Glc beta1->3,4 Glc) [cytosol]. Glucan transport via ATP transporter, no gene assigned.
- Glycine betaine [extracellular space] + H+ [extracellular space] <=> Glycine betaine [cytosol] + H+ [cytosol]. Glycine betaine transport via proton symport, reversible, no gene assigned.
- H+ [periplasm] + Hexadecanoate (n-C16:0) [periplasm] => H+ [cytosol] + Hexadecanoate (n-C16:0) [cytosol]. Hexadecanoate transport via proton symport, encoded by BO225_RS10945.
- H+ [extracellular space] + Hydroquinone [extracellular space] <=> H+ [cytosol] + Hydroquinone [cytosol]. Hydroquinone transport inout via proton symport, no gene assigned.
- ATP [cytosol] + H2O [cytosol] + L-Isoleucine [extracellular space] => ADP [cytosol] + H+ [cytosol] + L-Isoleucine [cytosol] + Phosphate [cytosol]. L-isoleucine transport via ABC system, encoded by BO225_RS03260 and BO225_RS03265 and BO225_RS03270 and BO225_RS03255 and BO225_RS03275.
- H+ [extracellular space] + L-Isoleucine [extracellular space] <=> H+ [cytosol] + L-Isoleucine [cytosol]. L isoleucine reversible transport via proton symport, encoded by WP_083632071.1.
- ATP [cytosol] + H2O [cytosol] + Potassium [extracellular space] => ADP [cytosol] + H+ [cytosol] + Potassium [cytosol] + Phosphate [cytosol]. Potassium ABC transporter (EC 3.6.3.12), encoded by BO225_RS03725 and WP_076340935.1 and BO225_RS03735.
- Potassium [extracellular space] => Potassium [cytosol]. Potassium transport via uniport (facilitated diffusion), encoded by BO225_RS06765 and BO225_RS06770.
- Phosphoenolpyruvate [cytosol] + Lactose [extracellular space] => Pyruvate [cytosol] + Lactose-6-phosphate [cytosol]. Lactose transport via PEP:Pyr PTS, encoded by BO225_RS05970 and BO225_RS05975.
- ATP [cytosol] + H2O [cytosol] + L-Leucine [extracellular space] => ADP [cytosol] + H+ [cytosol] + L-Leucine [cytosol] + Phosphate [cytosol]. L-leucine transport via ABC system, encoded by BO225_RS03260 and BO225_RS03265 and BO225_RS03270 and BO225_RS03255 and BO225_RS03275.
- H+ [extracellular space] + L-Leucine [extracellular space] <=> H+ [cytosol] + L-Leucine [cytosol]. L leucine reversible transport via proton symport, encoded by WP_083632071.1.
- ATP [cytosol] + H2O [cytosol] + Laminaribiose [extracellular space] => ADP [cytosol] + H+ [cytosol] + Phosphate [cytosol] + Laminaribiose [cytosol]. Laminoribiose transport via ABC-transporter, no gene assigned.
- ATP [cytosol] + H2O [cytosol] + Magnesium [extracellular space] => ADP [cytosol] + H+ [cytosol] + Magnesium [cytosol] + Phosphate [cytosol]. Magnesium transport via ABC system (EC 3.6.3.2), encoded by BO225_RS03980.
- Magnesium [extracellular space] => Magnesium [cytosol]. Magnesium transport in/out via permease (no H+), encoded by BO225_RS07715 or WP_076342218.1.
- H+ [periplasm] + Undecaprenyl diphosphate galactose-rhamnose-mannose-abequose-acetyl [cytosol] => H+ [cytosol] + Undecaprenyl diphosphate galactose-rhamnose-mannose-abequose-acetyl [periplasm]. O-antigen unit (O5) translocase, no gene assigned.
- Undecaprenyl diphosphate galactose-rhamnose-mannose-abequose-acetyl [periplasm] => Undecaprenyl diphosphate galactose-rhamnose-mannose-abequose-acetyl [extracellular space]. O-antigen unit (O5) translocase, no gene assigned.
- H+ [periplasm] + Octadecanoate (n-C18:0) [periplasm] => H+ [cytosol] + Octadecanoate (n-C18:0) [cytosol]. Octadecanoate transport via proton symport, no gene assigned.
- H+ [periplasm] + Octadecenoate (n-C18:1) [periplasm] => H+ [cytosol] + Octadecenoate (n-C18:1) [cytosol]. Octadecenoate transport via proton symport, no gene assigned.
- H+ [extracellular space] + L-Phenylalanine [extracellular space] <=> H+ [cytosol] + L-Phenylalanine [cytosol]. L phenylalanine reversible transport via proton symport, no gene assigned.
- ATP [cytosol] + H2O [cytosol] + Phosphate [extracellular space] => ADP [cytosol] + H+ [cytosol] + 2 Phosphate [cytosol]. Phosphate transport via ABC system (EC 3.6.3.27), encoded by WP_076341881.1 or (BO225_RS08900 and pstC and WP_076341881.1 and WP_076341891.1).
- 3 Sodium [extracellular space] + Phosphate [extracellular space] => 3 Sodium [cytosol] + Phosphate [cytosol]. Phosphate transport in/out via three Na+ symporter, encoded by BO225_RS00470.
- H2O [cytosol] + Sodium [cytosol] + Diphosphate [cytosol] => H+ [cytosol] + 2 Phosphate [cytosol] + Sodium [extracellular space]. Inorganic diphosphatase (sodium translocation), encoded by WP_076341766.1.
- H+ [extracellular space] + Raffinose [extracellular space] => H+ [cytosol] + Raffinose [cytosol]. Raffinose transport in via proton symport, no gene assigned.
- H+ [extracellular space] + Riboflavin [extracellular space] => H+ [cytosol] + Riboflavin [cytosol]. Riboflavin transport in via proton symport, encoded by BO225_RS08325.
- Sulfur [extracellular space] <=> Sulfur [cytosol]. Sulfur diffusion, spontaneous (no gene).
- Phosphoenolpyruvate [cytosol] + Sucrose [extracellular space] => Pyruvate [cytosol] + Sucrose 6-phosphate [cytosol]. Sucrose transport via PEP:Pyr PTS, encoded by WP_083632059.1.
- H+ [extracellular space] + L-Threonine [extracellular space] <=> H+ [cytosol] + L-Threonine [cytosol]. L threonine reversible transport via proton symport, encoded by BO225_RS08855.
- Phosphoenolpyruvate [cytosol] + Trehalose [extracellular space] => Pyruvate [cytosol] + Alpha,alpha'-Trehalose 6-phosphate [cytosol]. Trehalose transport via PEP:Pyr PTS (EC 2.7.1.69), no gene assigned.
- H+ [periplasm] + Tetradecanoate (n-C14:0) [periplasm] => H+ [cytosol] + Tetradecanoate (n-C14:0) [cytosol]. Tetradecanoate transport via proton symport, no gene assigned.
- H+ [extracellular space] + Uracil [extracellular space] => H+ [cytosol] + Uracil [cytosol]. Uracil transport in via proton symport, encoded by uraA.
- ATP [cytosol] + H2O [cytosol] + L-Valine [extracellular space] => ADP [cytosol] + H+ [cytosol] + Phosphate [cytosol] + L-Valine [cytosol]. L-valine transport via ABC system, encoded by BO225_RS03260 and BO225_RS03265 and BO225_RS03270 and BO225_RS03255 and BO225_RS03275.
- H+ [extracellular space] + L-Valine [extracellular space] <=> H+ [cytosol] + L-Valine [cytosol]. L valine reversible transport via proton symport, encoded by WP_083632071.1.
- ATP [cytosol] + H2O [cytosol] + Co2+ [extracellular space] => ADP [cytosol] + Co2+ [cytosol] + H+ [cytosol] + Phosphate [cytosol]. Cobalt transport via ABC system, encoded by BO225_RS11900 and BO225_RS11905 and BO225_RS11910.
- Co2+ [cytosol] <=> Co2+ [extracellular space]. Cobalt (Co+2) transport via diffusion (extracellular to cytoplasm), encoded by BO225_RS07715.

Subsystem: Transport